A KEGG organism pathway
Organism: Corynebacterium belfantii (Prokaryotes > Bacteria > Actinomycetota > Corynebacterium)
Derived from the reference map by orthology, which does not show that the pathway is active here.

Reactions
- 2-Oxo-3-hydroxy-4-phosphobutanoate <=> O-Phospho-4-hydroxy-L-threonine. O-Phospho-4-hydroxy-L-threonine + 2-Oxoglutarate <=> 2-Oxo-3-hydroxy-4-phosphobutanoate + L-Glutamate (R05085, EC 2.6.1.52). Catalysed by phosphoserine aminotransferase: serC (ABMV07_04535).
- D-Ribose 5-phosphate + D-Glyceraldehyde 3-phosphate + L-Glutamine => Pyridoxal phosphate. D-Ribose 5-phosphate + D-Glyceraldehyde 3-phosphate + L-Glutamine <=> Pyridoxal phosphate + L-Glutamate + 3 H2O + Orthophosphate (R10089, EC 4.3.3.6). Catalysed by pyridoxal 5'-phosphate synthase pdxS subunit: pdxS (ABMV07_01065); pyridoxal 5'-phosphate synthase pdxT subunit: pdxT (ABMV07_01070).
- O-Phospho-4-hydroxy-L-threonine => 4-Hydroxy-L-threonine. O-Phospho-4-hydroxy-L-threonine + H2O <=> 4-Hydroxy-L-threonine + Orthophosphate (R05086, EC 4.2.3.1). Catalysed by threonine synthase: thrC (ABMV07_09255).
- Pyridoxal => Pyridoxal phosphate. ATP + Pyridoxal <=> ADP + Pyridoxal phosphate (R00174, EC 2.7.1.35). Catalysed by pyridoxine kinase: pdxY (ABMV07_09540).
- Pyridoxine => Pyridoxine phosphate. ATP + Pyridoxine <=> ADP + Pyridoxine phosphate (R01909, EC 2.7.1.35). Catalysed by pyridoxine kinase: pdxY.
- Pyridoxamine => Pyridoxamine phosphate. ATP + Pyridoxamine <=> ADP + Pyridoxamine phosphate (R02493, EC 2.7.1.35). Catalysed by pyridoxine kinase: pdxY.

This pathway is Vitamin B6 metabolism - Corynebacterium belfantii.
KEGG pathway cbel00750
Class: Metabolism > Metabolism of cofactors and vitamins

Modules complete in this genome
- Pyridoxal phosphate biosynthesis, R5P + glyceraldehyde-3P + glutamine => pyridoxal-P (M00916)
